Nucleotide interconversion in Lachnospiraceae nov ERR1022272
Subsystem of AGORA2 Lachnospiraceae nov ERR1022272, a genome-scale metabolic model of Lachnospiraceae nov ERR1022272, version 2.01. It holds 35 reactions and 29 genes.
Reactions are grouped by the subsystem they have in other AGORA2 strains.

1. Adenylate Kinase (ADK1), EC 2.7.4.3
   AMP + ATP <=> 2 ADP  (cytoplasm)
   Genes: ERR1022272.contigs.RAST.CDS.2006
   Rhea 12976; KEGG R00127; MetaNetX MNXR95450

2. ADPribose Diphosphatase (ADPRDP), EC 3.6.1.13
   ADPribose + Water => AMP + 2 proton + alpha-D-Ribose 5-phosphate  (cytoplasm)
   Genes: ERR1022272.contigs.RAST.CDS.2131 or ERR1022272.contigs.RAST.CDS.495
   MetaNetX MNXR95480

3. Adenylosuccinate Synthase (ADSS), EC 6.3.4.4
   L-aspartate + GTP + IMP => N6-(1,2-Dicarboxyethyl)-AMP + GDP + 2 proton + hydrogenphosphate  (cytoplasm)
   Genes: ERR1022272.contigs.RAST.CDS.879
   Rhea 15756; KEGG R01135; MetaNetX MNXR95495

4. 3, 5-Bisphosphate Nucleotidase (BPNT), EC 3.1.3.7, 3.1.3.97
   Water + adenosine 3,5-bismonophosphate(4-) => AMP + hydrogenphosphate  (cytoplasm)
   Rhea 10043; KEGG R00188; MetaNetX MNXR96321

5. ATPcytidine 5-Phosphotransferase (CYTDK1), EC 2.7.1.213, 2.7.1.48
   ATP + Cytidine => ADP + CMP + proton  (cytoplasm)
   Genes: ERR1022272.contigs.RAST.CDS.2299
   Rhea 24677; KEGG R00513; MetaNetX MNXR97041

6. cytidine kinase (GTP) (CYTDK2), EC 2.7.1.213, 2.7.1.48
   Cytidine + GTP => CMP + GDP + proton  (cytoplasm)
   Genes: ERR1022272.contigs.RAST.CDS.2299
   Rhea 28165; KEGG R00517; MetaNetX MNXR97042

7. ITPcytidine 5-phosphotransferase (CYTDK3), EC 2.7.4.14
   Cytidine + ITP(3-) => CMP + proton + IDP(3-)  (cytoplasm)
   Genes: ERR1022272.contigs.RAST.CDS.2374 or ERR1022272.contigs.RAST.CDS.1300 or ERR1022272.contigs.RAST.CDS.1541 or ERR1022272.contigs.RAST.CDS.1917 or ERR1022272.contigs.RAST.CDS.824 or ERR1022272.contigs.RAST.CDS.399 or ERR1022272.contigs.RAST.CDS.3481
   MetaNetX MNXR73711

8. Cytidylate Kinase (CMP) (CYTK1), EC 2.7.4.14, 2.7.4.25
   ATP + CMP <=> ADP + CDP  (cytoplasm)
   Genes: ERR1022272.contigs.RAST.CDS.1300 or ERR1022272.contigs.RAST.CDS.2374 or ERR1022272.contigs.RAST.CDS.1541 or ERR1022272.contigs.RAST.CDS.824 or ERR1022272.contigs.RAST.CDS.1917 or ERR1022272.contigs.RAST.CDS.3481 or ERR1022272.contigs.RAST.CDS.399
   Rhea 11603; KEGG R00512; MetaNetX MNXR97047

9. Nucleoside-Diphosphate Kinase (ATP:CDP) (NDPK3), EC 2.7.4.6
   ATP + CDP <=> ADP + CTP  (cytoplasm)
   Rhea 25240; KEGG R00570; MetaNetX MNXR101936

10. ribonucleoside-triphosphate reductase (CTP) (RNTR3), EC 1.17.4.2
   CTP + Reduced thioredoxin => dCTP + Water + Oxidized thioredoxin  (cytoplasm)
   Genes: ERR1022272.contigs.RAST.CDS.2356 or ERR1022272.contigs.RAST.CDS.3559 or ERR1022272.contigs.RAST.CDS.2608
   KEGG R02022; MetaNetX MNXR104076

11. Cytidylate Kinase (dCMP) (CYTK2), EC 2.7.4.13, 2.7.4.14, 2.7.4.25
   ATP + dCMP <=> ADP + dCDP  (cytoplasm)
   Genes: ERR1022272.contigs.RAST.CDS.2374 or ERR1022272.contigs.RAST.CDS.1300 or ERR1022272.contigs.RAST.CDS.1541 or ERR1022272.contigs.RAST.CDS.824 or ERR1022272.contigs.RAST.CDS.1917 or ERR1022272.contigs.RAST.CDS.3481 or ERR1022272.contigs.RAST.CDS.399
   Rhea 25097; KEGG R01665; MetaNetX MNXR97053

12. Deoxyadenosine Deaminase (DADA), EC 3.5.4.4
   2-deoxyadenosine + Water + proton => Deoxyinosine + Ammonium  (cytoplasm)
   Genes: ERR1022272.contigs.RAST.CDS.1596
   Rhea 28193; KEGG R02556; MetaNetX MNXR97076

13. Deoxyguanylate Kinase (dGMP:ATP) (DGK1), EC 2.7.4.12, 2.7.4.13, 2.7.4.8
   ATP + dGMP <=> ADP + dGDP  (cytoplasm)
   Genes: ERR1022272.contigs.RAST.CDS.3495 or ERR1022272.contigs.RAST.CDS.2610 or ERR1022272.contigs.RAST.CDS.2476
   Rhea 12700; KEGG R02090; MetaNetX MNXR97320

14. DTMP Kinase (DTMPK), EC 2.7.4.12, 2.7.4.13, 2.7.4.9
   ATP + dTMP => ADP + dTDP  (cytoplasm)
   Rhea 13520; KEGG R02094; MetaNetX MNXR97804

15. Nucleoside-Diphosphate Kinase (ATP:dTDP) (NDPK4), EC 2.7.4.6
   ATP + dTDP <=> ADP + dTTP  (cytoplasm)
   Rhea 27685; KEGG R02093; MetaNetX MNXR101937

16. Deoxyuridine Phosphorylase (DURIPP), EC 2.4.2.1, 2.4.2.2, 2.4.2.3, 2.4.2.4
   Deoxyuridine + hydrogenphosphate <=> 2-Deoxy-D-ribose 1-phosphate + uracil  (cytoplasm)
   Genes: ERR1022272.contigs.RAST.CDS.280 or ERR1022272.contigs.RAST.CDS.2960
   Rhea 22827; KEGG R02484; MetaNetX MNXR97818

17. IMP Dehydrogenase (IMPD), EC 1.1.1.205
   Water + IMP + Nicotinamide adenine dinucleotide => proton + Nicotinamide adenine dinucleotide - reduced + Xanthosine 5-phosphate  (cytoplasm)
   Genes: ERR1022272.contigs.RAST.CDS.3183 or ERR1022272.contigs.RAST.CDS.1308
   Rhea 11711; KEGG R01130; MetaNetX MNXR100830

18. GMP Synthase (GMPS2), EC 6.3.5.2
   ATP + L-glutamine + Water + Xanthosine 5-phosphate => AMP + L-glutamate + GMP + 2 proton + Diphosphate  (cytoplasm)
   Genes: ERR1022272.contigs.RAST.CDS.2016 or ERR1022272.contigs.RAST.CDS.194
   Rhea 11683; KEGG R01231; MetaNetX MNXR100384

19. Guanylate Kinase (GMP:ATP) (GK1), EC 2.7.4.8
   ATP + GMP <=> ADP + GDP  (cytoplasm)
   Genes: ERR1022272.contigs.RAST.CDS.2610 or ERR1022272.contigs.RAST.CDS.3495 or ERR1022272.contigs.RAST.CDS.2476
   Rhea 20783; KEGG R00332; MetaNetX MNXR100144

20. guanylate kinase (GMPdATP) (GK2), EC 2.7.4.8
   dATP + GMP <=> dADP + GDP  (cytoplasm)
   Genes: ERR1022272.contigs.RAST.CDS.2476 or ERR1022272.contigs.RAST.CDS.2610 or ERR1022272.contigs.RAST.CDS.3495
   MetaNetX MNXR69139

21. ATP:AMP Phosphotransferase Ec:2.7.4.11 (r0345)
   ATP + dAMP(2-) <=> ADP + dADP  (cytoplasm)
   Genes: ERR1022272.contigs.RAST.CDS.2006
   MetaNetX MNXR68634

22. Nucleoside-Diphosphate Kinase (ATP:GDP) (NDPK1), EC 2.7.4.6
   ATP + GDP <=> ADP + GTP  (cytoplasm)
   Rhea 27689; KEGG R00330; MetaNetX MNXR96119

23. Nucleoside-Diphosphate Kinase (ATP:UDP) (NDPK2), EC 2.7.4.6
   ATP + UDP <=> ADP + UTP  (cytoplasm)
   Rhea 25101; KEGG R00156; MetaNetX MNXR101935

24. CTP Synthase (NH3) (CTPS1), EC 6.3.4.2
   ATP + Ammonium + UTP => ADP + CTP + 2 proton + hydrogenphosphate  (cytoplasm)
   Genes: ERR1022272.contigs.RAST.CDS.1889
   Rhea 16600; KEGG R00571; MetaNetX MNXR96944

25. UTPcytidine 5-phosphotransferase (CYTDK4), EC 2.7.1.48
   Cytidine + UTP => CMP + proton + UDP  (cytoplasm)
   Genes: ERR1022272.contigs.RAST.CDS.2299
   MetaNetX MNXR73672

26. ribonucleoside-triphosphate reductase (UTP) (RNTR4), EC 1.17.4.2
   Reduced thioredoxin + UTP => dUTP + Water + Oxidized thioredoxin  (cytoplasm)
   Genes: ERR1022272.contigs.RAST.CDS.2608 or ERR1022272.contigs.RAST.CDS.2356 or ERR1022272.contigs.RAST.CDS.3559
   KEGG R02023; MetaNetX MNXR104079

27. Purine-Nucleoside Phosphorylase (Adenosine) (PUNP1), EC 2.4.2.1
   Adenosine + hydrogenphosphate <=> Adenine + alpha-D-Ribose 1-phosphate  (cytoplasm)
   Genes: ERR1022272.contigs.RAST.CDS.280 or ERR1022272.contigs.RAST.CDS.2960
   Rhea 27645; KEGG R01561; MetaNetX MNXR103343

28. adenine deaminase (ADD), EC 3.5.4.2
   Adenine + Water + proton => Hypoxanthine + Ammonium  (cytoplasm)
   Genes: ERR1022272.contigs.RAST.CDS.562
   Rhea 23691; KEGG R01244; MetaNetX MNXR95443

29. hypoxanthine dehydrogenase (HXAND), EC 1.17.1.4
   Water + Hypoxanthine + Nicotinamide adenine dinucleotide => proton + Nicotinamide adenine dinucleotide - reduced + Xanthine  (cytoplasm)
   Genes: ERR1022272.contigs.RAST.CDS.2038
   Rhea 24673; KEGG R01768; MetaNetX MNXR100747

30. Purine-Nucleoside Phosphorylase (Xanthosine) (PUNP7), EC 2.4.2.-, 2.4.2.1
   hydrogenphosphate + xanthosine <=> alpha-D-Ribose 1-phosphate + Xanthine  (cytoplasm)
   Genes: ERR1022272.contigs.RAST.CDS.280 or ERR1022272.contigs.RAST.CDS.2960
   Rhea 27641; KEGG R02297; MetaNetX MNXR103349

31. ribonucleoside-triphosphate reductase (ATP) (RNTR1), EC 1.17.4.2
   ATP + Reduced thioredoxin => dATP + Water + Oxidized thioredoxin  (cytoplasm)
   Genes: ERR1022272.contigs.RAST.CDS.2356 or ERR1022272.contigs.RAST.CDS.3559 or ERR1022272.contigs.RAST.CDS.2608
   KEGG R02014; MetaNetX MNXR104070

32. ribonucleoside-triphosphate reductase (GTP) (RNTR2), EC 1.17.4.2
   GTP + Reduced thioredoxin => dGTP + Water + Oxidized thioredoxin  (cytoplasm)
   Genes: ERR1022272.contigs.RAST.CDS.2608 or ERR1022272.contigs.RAST.CDS.3559 or ERR1022272.contigs.RAST.CDS.2356
   KEGG R02020; MetaNetX MNXR104073

33. Nucleoside triphosphate tripolyhydrolase (NTPTP1), EC 3.1.5.1
   dGTP + Water => Deoxyguanosine + triphosphate(5-)  (cytoplasm)
   Genes: ERR1022272.contigs.RAST.CDS.2305
   MetaNetX MNXR69563

34. adenylate kinase (Inorganic triphosphate) (ADK2), EC 2.7.4.3
   AMP + triphosphate(5-) <=> ADP + Diphosphate  (cytoplasm)
   Genes: ERR1022272.contigs.RAST.CDS.2006
   MetaNetX MNXR480

35. UMP Kinase (UMPK), EC 2.7.4.14, 2.7.4.22, 2.7.4.4
   ATP + UMP <=> ADP + UDP  (cytoplasm)
   KEGG R00158; MetaNetX MNXR105118

Genes: ERR1022272.contigs.RAST.CDS.562, ERR1022272.contigs.RAST.CDS.2006, ERR1022272.contigs.RAST.CDS.2131, ERR1022272.contigs.RAST.CDS.495, ERR1022272.contigs.RAST.CDS.879, ERR1022272.contigs.RAST.CDS.1889, ERR1022272.contigs.RAST.CDS.2299, ERR1022272.contigs.RAST.CDS.2374, ERR1022272.contigs.RAST.CDS.1300, ERR1022272.contigs.RAST.CDS.1541, ERR1022272.contigs.RAST.CDS.1917, ERR1022272.contigs.RAST.CDS.824, ERR1022272.contigs.RAST.CDS.399, ERR1022272.contigs.RAST.CDS.3481, ERR1022272.contigs.RAST.CDS.1596, ERR1022272.contigs.RAST.CDS.3495, ERR1022272.contigs.RAST.CDS.2610, ERR1022272.contigs.RAST.CDS.2476, ERR1022272.contigs.RAST.CDS.280, ERR1022272.contigs.RAST.CDS.2960, ERR1022272.contigs.RAST.CDS.2016, ERR1022272.contigs.RAST.CDS.194, ERR1022272.contigs.RAST.CDS.2038, ERR1022272.contigs.RAST.CDS.3183, ERR1022272.contigs.RAST.CDS.1308, ERR1022272.contigs.RAST.CDS.2305, ERR1022272.contigs.RAST.CDS.2356, ERR1022272.contigs.RAST.CDS.3559, ERR1022272.contigs.RAST.CDS.2608